NAD(+) biosynthesis in Dactylococcopsis salina PCC 8305

Class: Cofactor biosynthesis. Proteins placed by automatic annotation (unreviewed entries).

Sub-pathway: iminoaspartate from L-aspartate (oxidase route)
Step 1 of 1: L-aspartate oxidase (EC 1.4.3.16). Genes: Dacsa_3146 (K9YZZ3)
  L-aspartate + O2 = iminosuccinate + H2O2 [RHEA:25876]

Sub-pathway: nicotinate D-ribonucleotide from nicotinate
Step 1 of 1: nicotinate phosphoribosyltransferase (EC 6.3.4.21). Genes: Dacsa_2667 (K9YY71)
  5-phospho-alpha-D-ribose 1-diphosphate + nicotinate + ATP + H2O = nicotinate beta-D-ribonucleotide + ADP + phosphate + diphosphate [RHEA:36163]

Sub-pathway: quinolinate from iminoaspartate
Step 1 of 1: quinolinate synthase (EC 2.5.1.72). Genes: nadA (Dacsa_3057, K9YZ31)
  iminosuccinate + dihydroxyacetone phosphate = quinolinate + phosphate + 2 H2O + H(+) [RHEA:25888]

Sub-pathway: nicotinate D-ribonucleotide from quinolinate
Step 1 of 1: nicotinate-nucleotide diphosphorylase (carboxylating) (EC 2.4.2.19). Genes: Dacsa_0883 (K9YTC9)
  nicotinate beta-D-ribonucleotide + CO2 + diphosphate = quinolinate + 5-phospho-alpha-D-ribose 1-diphosphate + 2 H(+) [RHEA:12733]

Sub-pathway: deamido-NAD(+) from nicotinate D-ribonucleotide
Step 1 of 1: nicotinate-nucleotide adenylyltransferase (EC 2.7.7.18). Genes: Dacsa_2668 (K9YWF5)
  nicotinate beta-D-ribonucleotide + ATP + H(+) = deamido-NAD(+) + diphosphate [RHEA:22860]

Sub-pathway: NAD(+) from deamido-NAD(+) (L-Gln route)
Step 1 of 1: NAD(+) synthase (glutamine-hydrolyzing) (EC 6.3.5.1). Genes: nadE (Dacsa_2670, K9YYS6)
  deamido-NAD(+) + L-glutamine + ATP + H2O = L-glutamate + AMP + diphosphate + NAD(+) + H(+) [RHEA:24384]
